L-tryptophan biosynthesis in Natranaerovirga hydrolytica

Class: Amino-acid biosynthesis. Proteins placed by automatic annotation (unreviewed entries).

Sub-pathway: L-tryptophan from chorismate
Step 1 of 5: anthranilate synthase (EC 4.1.3.27). Genes: trpE (EDC19_0646, A0A4R1MY75)
  chorismate + L-glutamine = anthranilate + pyruvate + L-glutamate + H(+) [RHEA:21732]
Step 2 of 5: anthranilate phosphoribosyltransferase (EC 2.4.2.18). Genes: trpD (EDC19_0644, A0A4R1MYK9)
  N-(5-phospho-beta-D-ribosyl)anthranilate + diphosphate = 5-phospho-alpha-D-ribose 1-diphosphate + anthranilate [RHEA:11768]
Step 3 of 5: phosphoribosylanthranilate isomerase (EC 5.3.1.24). Genes: trpF (EDC19_0642, A0A4R1N6G7)
  N-(5-phospho-beta-D-ribosyl)anthranilate = 1-(2-carboxyphenylamino)-1-deoxy-D-ribulose 5-phosphate [RHEA:21540]
Step 4 of 5: indole-3-glycerol-phosphate synthase (EC 4.1.1.48). Genes: trpC (EDC19_0643, A0A4R1N2J4)
  1-(2-carboxyphenylamino)-1-deoxy-D-ribulose 5-phosphate + H(+) = (1S,2R)-1-C-(indol-3-yl)glycerol 3-phosphate + CO2 + H2O [RHEA:23476]
Step 5 of 5: tryptophan synthase (EC 4.2.1.20). Genes: trpB (EDC19_2305, A0A4R1MDJ4), trpB (EDC19_0641, A0A4R1N060), trpA (EDC19_0640, A0A4V2Q1M6)
  (1S,2R)-1-C-(indol-3-yl)glycerol 3-phosphate + L-serine = D-glyceraldehyde 3-phosphate + L-tryptophan + H2O [RHEA:10532]
